# Pantothenate and CoA biosynthesis - Amedibacterium intestinale JCM 30884
KEGG pathway aarg00770
Organism: Amedibacterium intestinale JCM 30884 (Prokaryotes > Bacteria > other Bacillota > Amedibacterium)
Derived from the reference map by orthology, which does not show that the pathway is active here.
Class: Metabolism > Metabolism of cofactors and vitamins

## Coenzyme A biosynthesis, pantothenate => CoA (module M00120, complete in this genome)
1) Pantothenate => D-4'-Phosphopantothenate. ATP + Pantothenate <=> ADP + D-4'-Phosphopantothenate (R03018, EC 2.7.1.33). Catalysed by type III pantothenate kinase: coaX (Aargi30884_28930).
2) D-4'-Phosphopantothenate => (R)-4'-Phosphopantothenoyl-L-cysteine. CTP + D-4'-Phosphopantothenate + L-Cysteine <=> CMP + Diphosphate + (R)-4'-Phosphopantothenoyl-L-cysteine (R04231, EC 6.3.2.5). Catalysed by phosphopantothenoylcysteine decarboxylase / phosphopantothenate---cysteine ligase: coaBC (Aargi30884_28940).
3) (R)-4'-Phosphopantothenoyl-L-cysteine => Pantetheine 4'-phosphate. (R)-4'-Phosphopantothenoyl-L-cysteine <=> Pantetheine 4'-phosphate + CO2 (R03269, EC 4.1.1.36). Catalysed by phosphopantothenoylcysteine decarboxylase / phosphopantothenate---cysteine ligase: coaBC.
4) Pantetheine 4'-phosphate <=> Dephospho-CoA. ATP + Pantetheine 4'-phosphate <=> Diphosphate + Dephospho-CoA (R03035, EC 2.7.7.3). Catalysed by pantetheine-phosphate adenylyltransferase: coaD (Aargi30884_08210).
5) Dephospho-CoA => CoA. ATP + Dephospho-CoA <=> ADP + CoA (R00130, EC 2.7.1.24). Catalysed by dephospho-CoA kinase: coaE (Aargi30884_02930).

## Further reactions
  3-Aminopropanal => beta-Alanine. 3-Aminopropanal + NAD+ + H2O <=> beta-Alanine + NADH + H+ (R00904, EC 1.2.1.3). Catalysed by aldehyde dehydrogenase (NAD+): Aargi30884_10040.
  Pantetheine => Pantetheine 4'-phosphate. ATP + Pantetheine <=> ADP + Pantetheine 4'-phosphate (R02971, EC 2.7.1.33). Catalysed by type III pantothenate kinase: coaX.
  N-((R)-Pantothenoyl)-L-cysteine => (R)-4'-Phosphopantothenoyl-L-cysteine. ATP + N-((R)-Pantothenoyl)-L-cysteine <=> ADP + (R)-4'-Phosphopantothenoyl-L-cysteine (R04391, EC 2.7.1.33). Catalysed by type III pantothenate kinase: coaX.

## Modules complete in this genome
  Coenzyme A biosynthesis, pantothenate => CoA (M00120)
